Glycolysis in Orbilia oligospora ATCC 24927

Class: Carbohydrate degradation. Proteins placed by automatic annotation (unreviewed entries).

Sub-pathway: D-glyceraldehyde 3-phosphate and glycerone phosphate from D-glucose
Step 1 of 4: hexokinase (EC 2.7.1.1). Genes: AOL_s00112g89 (G1XLQ9)
  a D-hexose + ATP = a D-hexose 6-phosphate + ADP + H(+) [RHEA:22740]
  D-fructose + ATP = D-fructose 6-phosphate + ADP + H(+) [RHEA:16125]
Step 2 of 4: glucose-6-phosphate isomerase (EC 5.3.1.9). Genes: pgi (AOL_s00079g9, G1XCH4)
  alpha-D-glucose 6-phosphate = beta-D-fructose 6-phosphate [RHEA:11816]
Step 3 of 4: 6-phosphofructokinase (EC 2.7.1.11). Genes: AOL_s00043g22 (G1X2U9)
  beta-D-fructose 6-phosphate + ATP = beta-D-fructose 1,6-bisphosphate + ADP + H(+) [RHEA:16109]
Step 4 of 4: fructose-bisphosphate aldolase (EC 4.1.2.13). Genes: AOL_s00004g332 (G1WYH2), AOL_s00173g373 (G1XPK5)
  beta-D-fructose 1,6-bisphosphate = D-glyceraldehyde 3-phosphate + dihydroxyacetone phosphate [RHEA:14729]

Sub-pathway: D-glyceraldehyde 3-phosphate from glycerone phosphate
Step 1 of 1: triose-phosphate isomerase (EC 5.3.1.1). Genes: AOL_s00004g442 (G1WYT1)
  D-glyceraldehyde 3-phosphate = dihydroxyacetone phosphate [RHEA:18585]

Sub-pathway: pyruvate from D-glyceraldehyde 3-phosphate
Step 1 of 5: glyceraldehyde-3-phosphate dehydrogenase (phosphorylating) (EC 1.2.1.12); glyceraldehyde-3-phosphate dehydrogenase (NAD(P)(+)) (phosphorylating) (EC 1.2.1.59). Genes: AOL_s00169g10 (G1XMF7)
  D-glyceraldehyde 3-phosphate + phosphate + NAD(+) = (2R)-3-phospho-glyceroyl phosphate + NADH + H(+) [RHEA:10300]
Step 3 of 5: phosphoglycerate mutase (2,3-diphosphoglycerate-dependent) (EC 5.4.2.11); phosphoglycerate mutase (2,3-diphosphoglycerate-independent) (EC 5.4.2.12). Genes: AOL_s00054g639 (G1X6Z5)
  (2R)-2-phosphoglycerate = (2R)-3-phosphoglycerate [RHEA:15901]
Step 4 of 5: phosphopyruvate hydratase (EC 4.2.1.11). Genes: AOL_s00054g899 (G1X7I2)
  (2R)-2-phosphoglycerate = phosphoenolpyruvate + H2O [RHEA:10164]
Step 5 of 5: pyruvate kinase (EC 2.7.1.40). Genes: AOL_s00004g87 (G1WXS7)
  pyruvate + ATP = phosphoenolpyruvate + ADP + H(+) [RHEA:18157]

Not placed at a step:
Other members. Genes: AOL_s00004g632 (G1WZC1), AOL_s00215g425 (G1XSS7)
